A KEGG organism pathway
Organism: Crossiella sp. CA-258035 (Prokaryotes > Bacteria > Actinomycetota > Crossiella)
Derived from the reference map by orthology, which does not show that the pathway is active here.

[Reaction sequence 1 (genes listed for only part of it)]
Step 1: D-Glucose 1-phosphate => UDP-glucose. UTP + D-Glucose 1-phosphate <=> Diphosphate + UDP-glucose (R00289, EC 2.7.7.9). Catalysed by UTP--glucose-1-phosphate uridylyltransferase: N8J89_03370.
Step 2: UDP-glucose => Amylose. UDP-glucose + Amylose <=> UDP + Amylose (R00292, EC 2.4.1.11). Catalysed by glycogen synthase: N8J89_34660.
Step 3: From the substrate of step 1: D-Glucose 1-phosphate => ADP-glucose. ATP + D-Glucose 1-phosphate <=> Diphosphate + ADP-glucose (R00948, EC 2.7.7.27). Catalysed by glucose-1-phosphate adenylyltransferase: glgC (N8J89_36690).
Step 4: ADP-glucose => Amylose. Reaction R02421. No gene is listed for this step.
Step 5: Amylose <=> Starch (R02110, EC 2.4.1.18). Catalysed by 1,4-alpha-glucan branching enzyme: glgB (N8J89_34770); 1,4-alpha-glucan branching enzyme: N8J89_34655.

[Reaction sequence 2 (genes listed for only part of it)]
Step 1: D-Glucose 1-phosphate => ADP-glucose. Reaction R00948 (glgC), as in step 3 of reaction sequence 1.
Step 2: ADP-glucose => Amylose. Reaction R02421. No gene is listed for this step.
Step 3: Amylose => Starch. Reaction R02110 (glgB, N8J89_34655), as in step 5 of reaction sequence 1.
Step 4: Starch => Maltodextrin. Starch + n H2O <=> (n+1) Maltodextrin (R11261, EC 3.2.1.68). Catalysed by isoamylase: glgX (N8J89_12295), glgX (N8J89_34725).
Step 5: Maltodextrin <=> 1-alpha-D-[(1->4)-alpha-D-Glucosyl](n-1)-alpha-D-glucopyranoside (R01824, EC 5.4.99.15). Catalysed by (1->4)-alpha-D-glucan 1-alpha-D-glucosylmutase: treY (N8J89_12290).
Step 6: 1-alpha-D-[(1->4)-alpha-D-Glucosyl](n-1)-alpha-D-glucopyranoside => alpha,alpha-Trehalose. 1-alpha-D-[(1->4)-alpha-D-Glucosyl](n-1)-alpha-D-glucopyranoside + H2O <=> alpha,alpha-Trehalose + Maltodextrin (R11256, EC 3.2.1.141). Catalysed by maltooligosyltrehalose trehalohydrolase: treZ (N8J89_12285).

[Further reactions]
  Starch => D-Glucose 1-phosphate. Starch + Orthophosphate <=> Amylose + D-Glucose 1-phosphate (R02111, EC 2.4.1.1). Catalysed by glycogen phosphorylase: glgP (N8J89_34750); 4-alpha-glucanotransferase: malQ (N8J89_12400).
  D-Glucose 1-phosphate => CDP-glucose. CTP + D-Glucose 1-phosphate <=> Diphosphate + CDP-glucose (R00956, EC 2.7.7.33). Catalysed by glucose-1-phosphate cytidylyltransferase: N8J89_08505.
  D-Glucose => D-Glucose 6-phosphate. ATP + D-Glucose <=> ADP + D-Glucose 6-phosphate (R00299, EC 2.7.1.2). Catalysed by glucokinase: N8J89_09440, N8J89_40850, N8J89_41050.
  D-Glucose 6-phosphate <=> D-Fructose 6-phosphate (R00771, EC 5.3.1.9). Catalysed by glucose-6-phosphate isomerase: N8J89_14280.
  UDP-glucose + D-Glucose 6-phosphate => alpha,alpha'-Trehalose 6-phosphate. UDP-glucose + alpha-D-Glucose 6-phosphate <=> UDP + alpha,alpha'-Trehalose 6-phosphate (R02737, EC 2.4.1.15). Catalysed by trehalose 6-phosphate synthase: N8J89_02115.
  alpha,alpha-Trehalose => alpha,alpha'-Trehalose 6-phosphate. alpha,alpha-Trehalose + Protein N(pi)-phospho-L-histidine <=> alpha,alpha'-Trehalose 6-phosphate + Protein histidine (R02780, EC 2.7.1.201). Catalysed by sugar PTS system EIIA component: N8J89_28660.
  D-Glucose 1-phosphate + ADP-glucose => alpha-Maltose 1-phosphate. ADP-glucose + D-Glucose 1-phosphate <=> ADP + alpha-Maltose 1-phosphate (R11530, EC 2.4.1.342). Catalysed by alpha-maltose-1-phosphate synthase: glgA (N8J89_36695).
  alpha-Maltose 1-phosphate => Amylose. alpha-Maltose 1-phosphate + Amylose(n) <=> Orthophosphate + Amylose(n+2) (R09994, EC 2.4.99.16). Catalysed by starch synthase (maltosyl-transferring): N8J89_34755.
  Cellulose => Cellobiose. Cellulose + H2O <=> Cellulose + Cellobiose (R02886, EC 3.2.1.91). Catalysed by cellulose 1,4-beta-cellobiosidase: N8J89_16990, N8J89_17000.
  Cellobiose => D-Glucose. Cellobiose + H2O <=> 2 D-Glucose (R00306, EC 3.2.1.21). Catalysed by beta-glucosidase: N8J89_07275, N8J89_11385, N8J89_12990, N8J89_17230, N8J89_17440, N8J89_35530; beta-glucosidase: N8J89_00175, N8J89_17010, N8J89_23160, N8J89_28160.
  6-Phospho-beta-D-glucosyl-(1,4)-D-glucose => D-Glucose 6-phosphate + D-Glucose. 6-Phospho-beta-D-glucosyl-(1,4)-D-glucose + H2O <=> D-Glucose + D-Glucose 6-phosphate (R00839, EC 3.2.1.86). Catalysed by 6-phospho-beta-glucosidase: N8J89_02175, N8J89_28230.
  Cellulose => Cellodextrin. Cellulose + H2O <=> Cellulose + Cellodextrin (R11307, EC 3.2.1.4). Catalysed by endoglucanase: N8J89_05850, N8J89_08040, N8J89_08555, N8J89_09470, N8J89_15380, N8J89_15825, N8J89_18500, N8J89_19610, N8J89_34530.
  Cellodextrin => Cellobiose + D-Glucose. Cellodextrin + (n-2) H2O <=> (n-2) D-Glucose + Cellobiose (R02887, EC 3.2.1.21). Catalysed by beta-glucosidase: N8J89_07275, N8J89_11385, N8J89_12990, N8J89_17230, N8J89_17440, N8J89_35530; beta-glucosidase: N8J89_00175, N8J89_17010, N8J89_23160, N8J89_28160.
  Cellodextrin <=> Cellobiose (R11308, EC 3.2.1.4, 3.2.1.91). Catalysed by endoglucanase: N8J89_05850, N8J89_08040, N8J89_08555, N8J89_09470, N8J89_15380, N8J89_15825, N8J89_18500, N8J89_19610, N8J89_34530; cellulose 1,4-beta-cellobiosidase: N8J89_16990, N8J89_17000.
  Starch <=> Dextrin + Maltose (R02112, EC 3.2.1.1). Catalysed by alpha-amylase: N8J89_00350; maltose alpha-D-glucosyltransferase / alpha-amylase: N8J89_12260, treS (N8J89_34760).
  Maltose => D-Glucose. Maltose + H2O <=> 2 D-Glucose (R00028, EC 3.2.1.20). Catalysed by alpha-glucosidase: N8J89_06730, N8J89_12255, N8J89_29780.
  Maltose <=> alpha,alpha-Trehalose (R01557, EC 5.4.99.16). Catalysed by maltose alpha-D-glucosyltransferase / alpha-amylase: N8J89_12260, treS.
  Maltose => Maltose 6'-phosphate. Protein N(pi)-phospho-L-histidine + Maltose <=> Protein histidine + Maltose 6'-phosphate (R04111, EC 2.7.1.208). Catalysed by sugar PTS system EIIA component: N8J89_28660.
  Maltose => D-Glucose + Amylose. Amylose + n D-Glucose <=> n Maltose (R05196, EC 2.4.1.25). Catalysed by 4-alpha-glucanotransferase: malQ.
  Maltose => alpha-Maltose 1-phosphate. ATP + Maltose <=> ADP + alpha-Maltose 1-phosphate (R09945, EC 2.7.1.175). Catalysed by maltokinase: N8J89_34765.
  Maltodextrin => Maltose. Maltodextrin + H2O <=> Maltose (R11262, EC 3.2.1.1). Catalysed by alpha-amylase: N8J89_00350; maltose alpha-D-glucosyltransferase / alpha-amylase: N8J89_12260, treS.
  Sucrose => D-Glucose + D-Fructose. Sucrose + H2O <=> D-Fructose + D-Glucose (R00801, EC 3.2.1.20). Catalysed by alpha-glucosidase: N8J89_06730, N8J89_12255, N8J89_29780.
  D-Fructose => D-Fructose 6-phosphate. ATP + D-Fructose <=> ADP + D-Fructose 6-phosphate (R00760, EC 2.7.1.4). Catalysed by fructokinase: N8J89_02910.
  beta-D-Glucoside => D-Glucose. beta-D-Glucoside + H2O <=> D-Glucose + ROH (R03527, EC 3.2.1.21). Catalysed by beta-glucosidase: N8J89_07275, N8J89_11385, N8J89_12990, N8J89_17230, N8J89_17440, N8J89_35530; beta-glucosidase: N8J89_00175, N8J89_17010, N8J89_23160, N8J89_28160.

The pathway described above: Starch and sucrose metabolism - Crossiella sp. CA-258035
KEGG pathway cros00500
Class: Metabolism > Carbohydrate metabolism

[Modules complete in this genome]
  Glycogen biosynthesis, glucose-1P => glycogen/starch (M00854)
